Organism: Blastococcus saxobsidens DD2. Proteins placed by automatic annotation (unreviewed entries).

Sub-pathway: carbamoyl phosphate from L-arginine
Step 1 of 2: arginine deiminase (EC 3.5.3.6). Genes: arcA (BLASA_0227, H6RL76)
  L-arginine + H2O = L-citrulline + NH4(+) [RHEA:19597]

Pathway: L-arginine degradation via ADI pathway (amino-acid degradation) in Blastococcus saxobsidens DD2.
